Pathway: Sulfur metabolism - Microvirga terrae
KEGG pathway mtez00920
Organism: Microvirga terrae (Prokaryotes > Bacteria > Alphaproteobacteria > Microvirga)
The steps and any description are KEGG's general ones. This genome's genes are matched to them by orthology.
Only part of this genome's gene assignments is listed here.
Class: Metabolism > Energy metabolism

## Cysteine biosynthesis, serine => cysteine (module M00021, complete in this genome)
1. L-Serine => O-Acetyl-L-serine. L-Serine + Acetyl-CoA <=> O-Acetyl-L-serine + CoA (R00586, EC 2.3.1.30). Catalysed by serine O-acetyltransferase: cysE (HPT29_008950).
2. O-Acetyl-L-serine + Hydrogen sulfide => L-Cysteine. O-Acetyl-L-serine + Hydrogen sulfide <=> L-Cysteine + Acetate (R00897, EC 2.5.1.47). Catalysed by cysteine synthase: HPT29_001480, HPT29_009450, HPT29_019515, HPT29_024280, cysK (HPT29_024700).

## Dimethylsulfoniopropionate (DMSP) degradation, demethylation pathway, DMSP => methanethiol (module M00990, partly present)
1. S,S-Dimethyl-beta-propiothetin => 3-(Methylthio)propanoate. Reaction R10333.
2. 3-(Methylthio)propanoate => 3-(Methylthio)propanoyl-CoA. ATP + 3-(Methylthio)propanoate + CoA <=> AMP + Diphosphate + 3-(Methylthio)propanoyl-CoA (R10820, EC 6.2.1.44). Catalysed by 3-(methylthio)propionyl---CoA ligase: HPT29_007160.
3. 3-(Methylthio)propanoyl-CoA => 3-(Methylthio)acryloyl-CoA. 3-(Methylthio)propanoyl-CoA + Acceptor <=> 3-(Methylthio)acryloyl-CoA + Reduced acceptor (R11130, EC 1.3.99.41). Catalysed by 3-(methylsulfanyl)propanoyl-CoA dehydrogenase: HPT29_019010, HPT29_021000.
4. 3-(Methylthio)acryloyl-CoA => Methanethiol + Acetaldehyde. Reaction R10936.

## Further reactions
Sulfate <=> Adenylyl sulfate. ATP + Sulfate <=> Diphosphate + Adenylyl sulfate (R00529, EC 2.7.7.4). Catalysed by sulfate adenylyltransferase subunit 1: cysN (HPT29_004665); sulfate adenylyltransferase subunit 2: cysD (HPT29_004660).
3'-Phosphoadenylyl sulfate => Sulfite. Thioredoxin + 3'-Phosphoadenylyl sulfate <=> Thioredoxin disulfide + Sulfite + Adenosine 3',5'-bisphosphate (R02021, EC 1.8.4.8). Catalysed by phosphoadenosine phosphosulfate reductase: HPT29_004655.
Sulfite <=> Hydrogen sulfide. Hydrogen sulfide + 3 NADP+ + 3 H2O <=> Sulfite + 3 NADPH + 3 H+ (R00858, EC 1.8.1.2). Catalysed by sulfite reductase (NADPH) flavoprotein alpha-component: HPT29_004645.
3'-Phosphoadenylyl sulfate => Adenylyl sulfate. 3'-Phosphoadenylyl sulfate + H2O <=> Adenylyl sulfate + Orthophosphate (R00508, EC 3.1.3.7). Catalysed by 3'(2'), 5'-bisphosphate nucleotidase: HPT29_005905.
O-Succinyl-L-homoserine + Hydrogen sulfide => Succinate + L-Homocysteine. O-Succinyl-L-homoserine + Hydrogen sulfide <=> L-Homocysteine + Succinate (R01288, EC 2.5.1.48, 2.5.1.-). Catalysed by cystathionine gamma-synthase: HPT29_002865; O-succinylhomoserine sulfhydrylase: HPT29_004670, HPT29_021585.
Methanethiol => Hydrogen sulfide. Methanethiol + Oxygen + H2O <=> Hydrogen sulfide + Formaldehyde + Hydrogen peroxide (R01851, EC 1.8.3.4). Catalysed by methanethiol oxidase: HPT29_011130.
Thiosulfate => Sulfite. Thiosulfate + Cyanide ion <=> Sulfite + Thiocyanate (R01931, EC 2.8.1.1). Catalysed by thiosulfate/3-mercaptopyruvate sulfurtransferase: HPT29_004675, sseA (HPT29_011980).
L-Homoserine => O-Succinyl-L-homoserine. Succinyl-CoA + L-Homoserine <=> CoA + O-Succinyl-L-homoserine (R01777, EC 2.3.1.46). Catalysed by homoserine O-acetyltransferase/O-succinyltransferase: HPT29_002800.

## Other genes on the map
HPT29_004700: sulfate ABC transporter ATP-binding protein [K02045; EC 7.3.2.3]
cysT (HPT29_004690): sulfate/thiosulfate transport system permease protein [K02046]
cysW (HPT29_004695): sulfate/thiosulfate transport system permease protein [K02047]
HPT29_004275: ABC transporter ATP-binding protein [K15555; EC 7.6.2.14]
HPT29_005145: ABC transporter ATP-binding protein [K15555; EC 7.6.2.14]
HPT29_007730: ABC transporter ATP-binding protein [K15555; EC 7.6.2.14]
HPT29_019695: ABC transporter ATP-binding protein [K15555; EC 7.6.2.14]
HPT29_023430: ATP-binding cassette domain-containing protein [K15555; EC 7.6.2.14]
HPT29_004685: sulfate ABC transporter substrate-binding protein [K23163]

## Modules complete in this genome
Cysteine biosynthesis, serine => cysteine (M00021)
